Target: Plau
Organism: Rattus norvegicus (translated from human by orthology)
Identifier: A6KKR2

Regulation collected from pathway and interaction resources:
1. Plaur activates Plau [BioGRID, CellPhoneDB, DIP, HINT, HPMR, HPRD, SPIKE, Wang; PMID 11501527, 16879932, 19017363, 18376415, 16456079, 16979660, 22285761, 24457100, 24465541, 33961781, 3023326, 3031025, 16189514]
2. Serpine1 inhibits Plau [HINT, HPRD, IntAct, KEGG, KEGG-MEDICUS, Lit-BM-17, SPIKE, Wang; PMID 21199867, 33961781, 9184208, 2161846, 2544876, 3090045, 22449964]
3. Serpinb2 (Plasminogen activator inhibitor 2 type A) inhibits Plau [BioGRID, HINT, HPRD, KEGG-MEDICUS, SPIKE; PMID 8388810, 33961781, 2161846, 2166055, 16189514]
4. Serpina5 inhibits Plau [BioGRID, HINT, HPRD, KEGG-MEDICUS, SPIKE; PMID 2752144, 2551064, 9365930, 16189514]
5. Plg inhibits Plau [HPRD, KEGG-MEDICUS, Wang; PMID 2829380, 3920216, 4226004]
6. Prkca acts on Plau [PhosphoSite, iPTMnet, phosphoELM; PMID 9765311, 18844213, 9151681]
7. A6HND0 activates Plau [HPRD, Wang; PMID 10996659, 8428004]
8. Serpine2 inhibits Plau [HINT, KEGG-MEDICUS; PMID 33961781, 9184208]
9. Ctsb activates Plau [HPRD, Wang; PMID 1900515]
10. Ctsl (Procathepsin L) activates Plau [HPRD, Wang; PMID 1551416]
11. Hgf (Hepatocyte growth factor) activates Plau [HPRD, Wang; PMID 1334458]
12. St14 activates Plau [HPRD, Wang; PMID 10962009]
13. Signalling regulators without a cited paper, each inhibits Plau: A0A8I5ZY85, A6I5C4, Avp, E2f2, E2f3, Nr3c1, Pik3ca, Tfdp1 [Wang]; A2m [KEGG]; Serpina1 [KEGG, KEGG-MEDICUS]; Serping1 [KEGG-MEDICUS]
14. Signalling regulators without a cited paper, each activates Plau: A6HJX8, A6HPY1, Atf2, Atp2a2, Bdnf, Csf2, Enpp2, Fga, Fgf13, Fgf2, Fgfr1, Fgfr2, Fgfr3, Fgfr4, Fos, Fosb, Fosl1, Igf1r, Il1a, Jun, Jund, Lif, Mapk1, Mapk3, Spp1, Tgfb1, Tnf, Uba1, Ube2a, Vtn [Wang]
15. Rela induces transcription of Plau [DoRothEA-A, ExTRI, GEREDB, HTRI, HTRIdb, KEGG, NTNU.Curated, TRRUST, DoRothEA confidence A; PMID 10467400, 11689575, 17407600, 18226221, 19165610, 20018891, 20352621, 22797919, 9914486]
16. Ets1 induces transcription of Plau [ARACNe-GTEx, ExTRI, GEREDB, NTNU.Curated, RegNetwork, TRED, TRRUST, DoRothEA confidence A; PMID 10211993, 11556732, 15247905, 16127276, 18772901, 20645833, 8683934, 9185999]
17. Etv4 induces transcription of Plau [ExTRI, GEREDB, NTNU.Curated; PMID 11676474, 1330539, 7760840, 8570190, 8761947, 9295342]
18. Jun (Transcription factor Jun) induces transcription of Plau [ExTRI, NTNU.Curated, TRRUST, DoRothEA confidence D; PMID 10454570, 11115541, 11774399, 8123597, 8570190]
19. Hoxd3 induces transcription of Plau [ExTRI, GEREDB, TRRUST, DoRothEA confidence D; PMID 10495851, 10648567, 11477555, 14610084]
20. Sp1 (Transcription factor Sp1) induces transcription of Plau [DoRothEA-A, ExTRI, HTRI, HTRIdb, NTNU.Curated, RegNetwork, TRED, TRRUST, DoRothEA confidence A; PMID 10361124, 21076612, 21567400, 23978400]
21. A0A0G2JSI8 represses transcription of Plau [ExTRI, HTRIdb, NTNU.Curated, RegNetwork, TRED, DoRothEA confidence D; PMID 11676474, 11745419, 20610535]
22. Nfkb1 induces transcription of Plau [ARACNe-GTEx, KEGG, RegNetwork, TFactS, TRED, TRRUST, DoRothEA confidence A; PMID 11689575, 17407600, 20352621]
23. Spdef represses transcription of Plau [ExTRI, NTNU.Curated; PMID 18579687, 19830706, 21446014]
24. Tp53 (Cellular tumor antigen p53) represses transcription of Plau [ExTRI, NTNU.Curated, PAZAR, DoRothEA confidence D; PMID 17548471, 18390474, 23665346]
25. A6HC66 induces transcription of Plau [ARACNe-GTEx, ExTRI, NTNU.Curated, TRRUST, DoRothEA confidence D; PMID 14567996, 19490965]
26. Foxm1 induces transcription of Plau [GEREDB, NTNU.Curated; PMID 19813088, 20154714]
27. Gata6 (Transcription factor GATA-6) activates (majority of sources) or inhibits Plau [ExTRI, GEREDB, NTNU.Curated, TRRUST, DoRothEA confidence D; PMID 15231498, 21076612]
28. A6JIQ4 induces transcription of Plau [SIGNOR, TRRUST, DoRothEA confidence D; PMID 15514113]
29. A6K6Z2 represses transcription of Plau [ARACNe-GTEx, ExTRI, TFactS, DoRothEA confidence A; PMID 18239069]
30. Atf2 (Cyclic AMP-dependent transcription factor ATF-2) induces transcription of Plau [TRRUST, DoRothEA confidence D; PMID 10454570]
31. Atf4 (Cyclic AMP-dependent transcription factor ATF-4) induces transcription of Plau [TRRUST, DoRothEA confidence D; PMID 18829529]
32. Cop1 represses transcription of Plau [TRRUST; PMID 12615916]
33. Creb1 (Cyclic AMP-responsive element-binding protein 1) induces transcription of Plau [TRRUST, DoRothEA confidence D; PMID 11776974]
34. Egr1 induces transcription of Plau [PAZAR, RegNetwork, TRED, TRRUST, DoRothEA confidence A; PMID 21283769]
35. Ets2 induces transcription of Plau [ExTRI, NTNU.Curated, RegNetwork, TRED, DoRothEA confidence D; PMID 9605774]
36. Etv1 induces transcription of Plau [ExTRI, NTNU.Curated; PMID 12054346]
37. Fos (Protein c-Fos) induces transcription of Plau [PAZAR, TRRUST, DoRothEA confidence A; PMID 11774399]
38. Hnf1b (Hepatocyte nuclear factor 1-beta) induces transcription of Plau [ExTRI, NTNU.Curated; PMID 9671480]
39. Ilf3 induces transcription of Plau [TRRUST; PMID 22986534]
40. Klf6 (Krueppel-like factor 6) induces transcription of Plau [ExTRI, NTNU.Curated, ReMap, DoRothEA confidence D; PMID 10666204]
41. Myod1 induces transcription of Plau [ExTRI, NTNU.Curated; PMID 9066006]
42. Nfkbib induces transcription of Plau [ExTRI, NTNU.Curated; PMID 1905804]
43. Nr3c1 represses transcription of Plau [ExTRI, NTNU.Curated; PMID 18239069]
44. Pou2f1 induces transcription of Plau [RegNetwork, TRED, TRRUST, DoRothEA confidence A; PMID 10951201]
45. Rara induces transcription of Plau [ARACNe-GTEx, ExTRI, NTNU.Curated, RegNetwork, TRED, TRRUST, DoRothEA confidence A; PMID 10361124]
46. Rbpj induces transcription of Plau [ExTRI, NTNU.Curated; PMID 21199807]
47. Runx2 induces transcription of Plau [TRRUST, DoRothEA confidence D; PMID 18331818]
48. Smad3 (SMAD family member 3) induces transcription of Plau [ExTRI, NTNU.Curated, ReMap, DoRothEA confidence D; PMID 21798735]
49. Sp100 represses transcription of Plau [ExTRI, NTNU.Curated; PMID 15247905]
50. Sp3 induces transcription of Plau [ExTRI, NTNU.Curated; PMID 23978400]
51. Zeb1 (Zinc finger E-box-binding homeobox 1) induces transcription of Plau [ExTRI, NTNU.Curated; PMID 23340304]
52. Binding partners, no direction known: Serpinb6a [HPRD, SPIKE; PMID 7548163, 16189514]; Serpinb6b [HPRD, SPIKE; PMID 7548163, 16189514]